Glycerol degradation via glycerol kinase pathway in Streptomyces seoulensis

Class: Polyol metabolism. Proteins placed by automatic annotation (unreviewed entries).

Sub-pathway: sn-glycerol 3-phosphate from glycerol
Step 1 of 1: glycerol kinase (EC 2.7.1.30). Genes: glpK (D0Z67_05230, A0A4P6TSP0)
  glycerol + ATP = sn-glycerol 3-phosphate + ADP + H(+) [RHEA:21644]
